Galactose metabolism in Caloranaerobacter azorensis H53214
Subsystem of Caloranaerobacter_azorensis_H53214_SEED_model (LuisSoares/MMinte), a genome-scale metabolic model of Caloranaerobacter azorensis H53214. It holds 6 reactions and 12 genes.
The model file names no subsystems; reactions are grouped by the subsystem or pathway that their identifiers have in BiGG, VMH, KEGG or MetaCyc, so a group may be only a fragment of its pathway.

1. ATP:D-tagatose-6-phosphate 1-phosphotransferase (rxn02314_c0), EC 2.7.1.11, 2.7.1.144, 2.7.1.56
   ATP + D-Tagatose 6-phosphate <-> ADP + H+ + D-Tagatose 1,6-biphosphate  (cytosol_0)
   Genes: (unknown gene and fig|1156417.3.peg.973) or (RefSeq.1156417.3.AZTB01000017.CDS.34305.35264.fwd or fig|1156417.3.peg.960) or (fig|1156417.3.peg.653 or RefSeq.1156417.3.AZTB01000010.CDS.4433.5611.rev)

2. UDPglucose 4-epimerase (rxn00214_c0), EC 5.1.3.2
   UDP-glucose <-> UDP-galactose  (cytosol_0)
   Genes: fig|1156417.3.peg.109 or fig|1156417.3.peg.2147

3. UTP alpha D galactose 1 phosphate uridylyltransferase (rxn00355_c0), EC 2.7.7.10
   UTP + D-Galactose 1-phosphate <-> PPi + UDP-galactose  (cytosol_0)
   Genes: fig|1156417.3.peg.652 or RefSeq.1156417.3.AZTB01000010.CDS.2913.4415.rev

4. sucrose glucohydrolase (rxn00575_c0), EC 3.2.1.10, 3.2.1.20, 3.2.1.48
   H2O + Sucrose -> D-Glucose + D-Fructose  (cytosol_0)
   Genes: fig|1156417.3.peg.2118 or RefSeq.1156417.3.AZTB01000070.CDS.4289.6934.rev

5. 2 dehydro 3 deoxy D galactonate 6 phosphate D glyceraldehyde 3 phosphate lyase pyruvate forming (rxn00783_c0), EC 4.1.2.21, 4.1.2.55
   2-Dehydro-3-deoxy-D-galactonate 6-phosphate <-> Pyruvate + Glyceraldehyde3-phosphate  (cytosol_0)
   Genes: fig|1156417.3.peg.1683

6. ATP:D-galactose 1-phosphotransferase (rxn00808_c0), EC 2.7.1.6
   ATP + Galactose <-> ADP + H+ + D-Galactose 1-phosphate  (cytosol_0)
   Genes: fig|1156417.3.peg.653 or RefSeq.1156417.3.AZTB01000010.CDS.4433.5611.rev